A KEGG organism pathway
Organism: Methylovulum psychrotolerans (Prokaryotes > Bacteria > other Gammaproteobacteria > Methylovulum)
Derived from the reference map by orthology, which does not show that the pathway is active here.

[Reaction sequence 1 (genes listed for only part of it)]
Step 1: Pyruvate => (R)-2-Methylmalate. Reaction R07399. No gene is listed for this step.
Step 2: (R)-2-Methylmalate <=> 2-Methylmaleate. (R)-2-Methylmalate <=> 2-Methylmaleate + H2O (R03896, EC 4.2.1.35). Catalysed by 3-isopropylmalate/(R)-2-methylmalate dehydratase large subunit: leuC (CEK71_02570); 3-isopropylmalate/(R)-2-methylmalate dehydratase small subunit: leuD (CEK71_02560).
Step 3: 2-Methylmaleate <=> D-erythro-3-Methylmalate. 2-Methylmaleate + H2O <=> D-erythro-3-Methylmalate (R03898, EC 4.2.1.35). Catalysed by 3-isopropylmalate/(R)-2-methylmalate dehydratase large subunit: leuC; 3-isopropylmalate/(R)-2-methylmalate dehydratase small subunit: leuD.
Step 4: D-erythro-3-Methylmalate <=> 2-Oxobutanoate. 2-Oxobutanoate + CO2 + NADH + H+ <=> D-erythro-3-Methylmalate + NAD+ (R00994, EC 1.1.1.85). Catalysed by 3-isopropylmalate dehydrogenase: leuB (CEK71_02555).

[Further reactions]
- Pyruvate => (S)-2-Acetolactate. (S)-2-Acetolactate + CO2 <=> 2 Pyruvate (R00226, EC 2.2.1.6). Catalysed by acetolactate synthase I/II/III large subunit: ilvB (CEK71_09305); acetolactate synthase I/III small subunit: CEK71_09310.
- Propanoyl-CoA + Glyoxylate <=> L-erythro-3-Methylmalyl-CoA (R00934, EC 4.1.3.24). Catalysed by malyl-CoA/(S)-citramalyl-CoA lyase: CEK71_18035.
- Itaconate <=> Itaconyl-CoA. ATP + Itaconate + CoA <=> ADP + Orthophosphate + Itaconyl-CoA (R02404, EC 6.2.1.5). Catalysed by succinyl-CoA synthetase alpha subunit: CEK71_16675; succinyl-CoA synthetase beta subunit: CEK71_16670.
- (3S)-Citramalyl-CoA <=> Pyruvate. (3S)-Citramalyl-CoA <=> Acetyl-CoA + Pyruvate (R00237, EC 4.1.3.25). Catalysed by malyl-CoA/(S)-citramalyl-CoA lyase: CEK71_18035.

Name of this pathway: C5-Branched dibasic acid metabolism - Methylovulum psychrotolerans
KEGG pathway mpsy00660
Class: Metabolism > Carbohydrate metabolism
